pyrimidine deoxyribonucleotides de novo biosynthesis II

Organism: Beta vulgaris subsp. vulgaris
Source: SugarbeetCyc enzyme list, placed on PMN pathways by enzyme name (computationally predicted pathway/genome database)

Identifier: PWY-7187
Pathway class: Pyrimidine Deoxyribonucleotide De Novo Biosynthesis
Part of: superpathway of pyrimidine deoxyribonucleotides de novo biosynthesis (E. coli)
Linked pathways: dCTP -> pyrimidine deoxyribonucleotides de novo biosynthesis I
Evidence in the reference record: experimental

Steps:
1. formate + CTP + H+ => dCTP + CO2 + H2O (EC 1.1.98.6; RXN0-723)
   no enzyme is linked to this step in the database
2. H+ + H2O + dCTP => ammonium + dUTP (EC 3.5.4.13; DCTP-DEAM-RXN)
   no enzyme is linked to this step in the database
3. formate + UTP + H+ => dUTP + CO2 + H2O (EC 1.1.98.6; RXN0-724)
   no enzyme is linked to this step in the database
4. dUTP + H2O => H+ + dUMP + diphosphate (EC 3.6.1.23, 3.6.1.9; DUTP-PYROP-RXN)
   enzyme: dUTP diphosphatase, encoded by BV5_108170_TOZI, BV_017720_JAEC
   follows step 2
5. a 5,10-methylenetetrahydrofolate + dUMP => dTMP + a 7,8-dihydrofolate (EC 2.1.1.45; THYMIDYLATESYN-RXN)
   enzyme: thymidylate synthase, encoded by BV9_217140_MIDJ
6. ATP + dTMP => ADP + dTDP (EC 2.7.4.12, 2.7.4.13, 2.7.4.9; DTMPKI-RXN)
   enzyme: dTMP kinase, encoded by BV9_203580_WYSD, BV_030150_JAZA, BV3_059720_TSHD
7. ATP + dTDP => ADP + dTTP (EC 2.7.4.6; DTDPKIN-RXN)
   no enzyme is linked to this step in the database

Genes (6): BV5_108170_TOZI, BV_017720_JAEC, BV9_217140_MIDJ, BV9_203580_WYSD, BV_030150_JAZA, BV3_059720_TSHD
